(R)-pantothenate biosynthesis in Kribbella soli

Class: Cofactor biosynthesis. Proteins placed by automatic annotation (unreviewed entries).

Sub-pathway: (R)-pantoate from 3-methyl-2-oxobutanoate
Step 1 of 2: 3-methyl-2-oxobutanoate hydroxymethyltransferase (EC 2.1.2.11). Genes: panB (E0H45_27425, A0A4V2LZ12)
  (6R)-5,10-methylene-5,6,7,8-tetrahydrofolate + 3-methyl-2-oxobutanoate + H2O = 2-dehydropantoate + (6S)-5,6,7,8-tetrahydrofolate [RHEA:11824]
Step 2 of 2: 2-dehydropantoate 2-reductase (EC 1.1.1.169). Genes: E0H45_39780 (A0A4R0GUK2), E0H45_40115 (A0A4R0GY18)
  (R)-pantoate + NADP(+) = 2-dehydropantoate + NADPH + H(+) [RHEA:16233]

Sub-pathway: beta-alanine from L-aspartate
Step 1 of 1: aspartate 1-decarboxylase (EC 4.1.1.11). Genes: panD (E0H45_32835, A0A4R0H2T5)
  L-aspartate + H(+) = beta-alanine + CO2 [RHEA:19497]

Sub-pathway: (R)-pantothenate from (R)-pantoate and beta-alanine
Step 1 of 1: pantoate--beta-alanine ligase (AMP-forming) (EC 6.3.2.1). Genes: panC (E0H45_07465, A0A4R0HK55)
  (R)-pantoate + beta-alanine + ATP = (R)-pantothenate + AMP + diphosphate + H(+) [RHEA:10912]
